One subsystem of Gut microbiome atlas model msp_1718, a genome-scale metabolic model of unclassified Blautia (metagenomic species pangenome msp_1718): 16 reactions.
The model file names no subsystems; reactions are grouped by the subsystem or pathway that their identifiers have in BiGG, VMH, KEGG or MetaCyc, so a group may be only a fragment of its pathway.

1. 5,6,7,8-Tetrahydrofolate:NAD+ oxidoreductase, EC 1.5.1.3
   NADH + H+ + Dihydrofolate → NAD + Tetrahydrofolate  (cytosol)

2. Formate:tetrahydrofolate ligase (ADP-forming), EC 3.5.4.9, 6.3.4.3
   ATP + Formate + Tetrahydrofolate → ADP + Phosphate + 10-Formyltetrahydrofolate  (cytosol)

3. 5,10-Methenyltetrahydrofolate 5-hydrolase(decyclizing), EC 3.5.4.9, 6.3.4.3
   H2O + 5-10-Methenyltetrahydrofolate ⇌ H+ + 10-Formyltetrahydrofolate  (cytosol)

4. 10-Formyltetrahydrofolate:L-methionyl-tRNA N-formyltransferase, EC 2.1.2.9
   10-Formyltetrahydrofolate + L-Methionyl-tRNA → H+ + Tetrahydrofolate + N-Formylmethionyl-tRNA  (cytosol)

5. dihydrofolate reductase, EC 1.5.1.3
   2 NADP + Tetrahydrofolate → 2 NADPH + 2 H+ + Folate  (cytosol)

6. 5,6,7,8-Tetrahydrofolate:NAD+ oxidoreductase, EC 1.5.1.3
   2 NAD + Tetrahydrofolate ⇌ 2 NADH + 2 H+ + Folate  (cytosol)

7. 5,6,7,8-Tetrahydrofolate:NADP+ oxidoreductase, EC 1.5.1.3
   NADPH + H+ + Dihydrofolate → NADP + Tetrahydrofolate  (cytosol)

8. 5,10-methylenetetrahydrofolate:NADP+ oxidoreductase, EC 1.5.1.5
   NADP + 5-10-Methylenetetrahydrofolate ⇌ NADPH + 5-10-Methenyltetrahydrofolate  (cytosol)

9. rxn03005, EC 2.1.2.2
   H2O + 5-10-Methenyltetrahydrofolate + GAR → 2 H+ + Tetrahydrofolate + N-Formyl-GAR  (cytosol)

10. 5-methyltetrahydrofolate:NADP+ oxidoreductase, EC 1.5.1.20, 1.7.99.5
   NADPH + H+ + 5-10-Methylenetetrahydrofolate → NADP + 5-Methyltetrahydrofolate  (cytosol)

11. Dihydrofolate:NAD+ oxidoreductase, EC 1.5.1.3
   NAD + Dihydrofolate → NADH + H+ + Folate  (cytosol)

12. Dihydrofolate:NADP+ oxidoreductase, EC 1.5.1.3
   NADP + Dihydrofolate → NADPH + H+ + Folate  (cytosol)

13. 5-Formyltetrahydrofolate cyclo-ligase (ADP-forming), EC 6.3.3.2
   ATP + 5-Formyltetrahydrofolate → ADP + Phosphate + 5-10-Methenyltetrahydrofolate  (cytosol)

14. 5-Formiminotetrahydrofolate ammonia-lyase (cyclizing), EC 4.3.1.4
   2 H+ + 5-Formiminotetrahydrofolate → NH3 + 5-10-Methenyltetrahydrofolate  (cytosol)

15. 5-Formyltetrahydrofolate:L-glutamate N-formiminotransferase, EC 2.1.2.5
   L-Glutamate + 5-Formyltetrahydrofolate → H+ + Tetrahydrofolate + N-Formyl-L-glutamate  (cytosol)

16. 5-methyltetrahydrofolate:NAD+ oxidoreductase, EC 1.5.1.20
   NADH + H+ + 5-10-Methylenetetrahydrofolate → NAD + 5-Methyltetrahydrofolate  (cytosol)

Subsystem: One carbon pool by folate